# Cysteine and methionine metabolism - Arachidicoccus ginsenosidivorans
KEGG pathway agi00270
Organism: Arachidicoccus ginsenosidivorans (Prokaryotes > Bacteria > Bacteroidota > Arachidicoccus)
The steps and any description are KEGG's general ones. This genome's genes are matched to them by orthology.
Class: Metabolism > Amino acid metabolism

Cysteine and methionine are sulfur-containing amino acids. Cysteine is synthesized from serine through different pathways in different organism groups. In bacteria and plants, cysteine is converted from serine (via acetylserine) by transfer of hydrogen sulfide. In animals, methionine-derived homocysteine is used as sulfur source and its condensation product with serine (cystathionine) is converted to cysteine. Cysteine is metabolized to pyruvate in multiple routes. Methionine is an essential amino acid, which animals cannot synthesize. In bacteria and plants, methionine is synthesized from aspartate. S-Adenosylmethionine (SAM), synthesized from methionine and ATP, is a methyl group donor in many important transfer reactions including DNA methylation for regulation of gene expression. SAM may also be used to regenerate methionine in the methionine salvage pathway.

## Methionine biosynthesis, aspartate => homoserine => methionine (module M00017, partly present)
(1) L-Aspartate => 4-Phospho-L-aspartate. ATP + L-Aspartate <=> ADP + 4-Phospho-L-aspartate (R00480, EC 2.7.2.4). Catalysed by aspartate kinase: FSB73_13775, FSB73_15050; bifunctional aspartokinase / homoserine dehydrogenase 1: thrA (FSB73_05240).
(2) 4-Phospho-L-aspartate => L-Aspartate 4-semialdehyde. L-Aspartate 4-semialdehyde + Orthophosphate + NADP+ <=> 4-Phospho-L-aspartate + NADPH + H+ (R02291, EC 1.2.1.11). Catalysed by aspartate-semialdehyde dehydrogenase: FSB73_14935.
(3) L-Aspartate 4-semialdehyde <=> L-Homoserine. L-Homoserine + NAD+ <=> L-Aspartate 4-semialdehyde + NADH + H+ (R01773, EC 1.1.1.3). Catalysed by bifunctional aspartokinase / homoserine dehydrogenase 1: thrA. Alternatively: L-Homoserine + NADP+ <=> L-Aspartate 4-semialdehyde + NADPH + H+ (R01775, EC 1.1.1.3). Catalysed by bifunctional aspartokinase / homoserine dehydrogenase 1: thrA.
(4) L-Homoserine <=> O-Succinyl-L-homoserine. Succinyl-CoA + L-Homoserine <=> CoA + O-Succinyl-L-homoserine (R01777, EC 2.3.1.46). Catalysed by homoserine O-acetyltransferase/O-succinyltransferase: metX (FSB73_05970).
(5) O-Succinyl-L-homoserine => L-Cystathionine. Reaction R03260. No gene is listed for this step.
(6) From the product of step 3: L-Homoserine => O-Phospho-L-homoserine. ATP + L-Homoserine <=> ADP + O-Phospho-L-homoserine (R01771, EC 2.7.1.39). Catalysed by homoserine kinase: FSB73_05245.
(7) O-Phospho-L-homoserine => L-Cystathionine. Reaction R13363. No gene is listed for this step.
(8) L-Cystathionine => L-Homocysteine. L-Cystathionine + H2O <=> L-Homocysteine + Ammonia + Pyruvate (R01286, EC 4.4.1.13). Catalysed by cysteine-S-conjugate beta-lyase: FSB73_18415.
(9) L-Homocysteine => L-Methionine. 5-Methyltetrahydrofolate + L-Homocysteine <=> Tetrahydrofolate + L-Methionine (R00946, EC 2.1.1.13). Catalysed by 5-methyltetrahydrofolate--homocysteine methyltransferase: FSB73_18580. Alternatively: 5-Methyltetrahydropteroyltri-L-glutamate + L-Homocysteine <=> Tetrahydropteroyltri-L-glutamate + L-Methionine (R04405, EC 2.1.1.14). Catalysed by 5-methyltetrahydropteroyltriglutamate--homocysteine methyltransferase: metE (FSB73_13165).

## Methionine degradation (module M00035, partly present)
(1) L-Methionine => S-Adenosyl-L-methionine. Reaction R00177. No gene is listed for this step.
(2) S-Adenosyl-L-methionine => S-Adenosyl-L-homocysteine. Reaction R04858. No gene is listed for this step.
(3) S-Adenosyl-L-homocysteine => L-Homocysteine. S-Adenosyl-L-homocysteine + H2O <=> Adenosine + L-Homocysteine (R00192, EC 3.13.2.1). Catalysed by adenosylhomocysteinase: FSB73_18755.
(4) L-Serine + L-Homocysteine => L-Cystathionine. L-Serine + L-Homocysteine <=> L-Cystathionine + H2O (R01290, EC 4.2.1.22). Catalysed by cystathionine beta-synthase: FSB73_15895.

## Further reactions
* L-Serine <=> O-Acetyl-L-serine. L-Serine + Acetyl-CoA <=> O-Acetyl-L-serine + CoA (R00586, EC 2.3.1.30). Catalysed by serine O-acetyltransferase: FSB73_22100.
* Methanethiol => L-Methionine. O-Acetyl-L-homoserine + Methanethiol <=> L-Methionine + Acetate (R00651, EC 2.5.1.49). Catalysed by O-acetylhomoserine (thiol)-lyase: FSB73_05965.
* L-Homoserine => O-Acetyl-L-homoserine. Acetyl-CoA + L-Homoserine <=> CoA + O-Acetyl-L-homoserine (R01776, EC 2.3.1.31). Catalysed by homoserine O-acetyltransferase/O-succinyltransferase: metX.
* O-Acetyl-L-homoserine => L-Homocysteine. O-Acetyl-L-homoserine + Hydrogen sulfide <=> L-Homocysteine + Acetate (R01287, EC 2.5.1.49). Catalysed by O-acetylhomoserine (thiol)-lyase: FSB73_05965.
* O-Acetyl-L-homoserine => L-Homocysteine. O-Acetyl-L-homoserine + Thiosulfate + Thioredoxin + H+ <=> L-Homocysteine + Sulfite + Thioredoxin disulfide + Acetate (R02026). Catalysed by O-acetylhomoserine (thiol)-lyase: FSB73_05965.
* 2-Oxobutanoate <=> (S)-2-Aminobutanoate. (S)-2-Aminobutanoate + 2-Oxoglutarate <=> 2-Oxobutanoate + L-Glutamate (R10991, EC 2.6.1.42). Catalysed by branched-chain amino acid aminotransferase: FSB73_15865.
* O-Succinyl-L-homoserine => L-Homocysteine. O-Succinyl-L-homoserine + Hydrogen sulfide <=> L-Homocysteine + Succinate (R01288, EC 2.5.1.-). Catalysed by O-succinylhomoserine sulfhydrylase: FSB73_17380.
* L-Cysteine <=> Pyruvate. L-Cysteine + H2O <=> Hydrogen sulfide + Pyruvate + Ammonia (R00782, EC 4.4.1.13). Catalysed by cysteine-S-conjugate beta-lyase: FSB73_18415.
* 3-Sulfino-L-alanine => 3-Sulfinylpyruvate. 3-Sulfino-L-alanine + 2-Oxoglutarate <=> 3-Sulfinylpyruvate + L-Glutamate (R02619, EC 2.6.1.1). Catalysed by aspartate aminotransferase: FSB73_08315.
* L-Cysteine <=> Mercaptopyruvate. L-Cysteine + 2-Oxoglutarate <=> Mercaptopyruvate + Glutamate (R00896, EC 2.6.1.1). Catalysed by aspartate aminotransferase: FSB73_08315.
* L-Cysteate <=> 3-Sulfopyruvate. L-Cysteate + 2-Oxoglutarate <=> 3-Sulfopyruvate + L-Glutamate (R02433, EC 2.6.1.1). Catalysed by aspartate aminotransferase: FSB73_08315.
* L-Cystine => Thiocysteine. L-Cystine + H2O <=> Pyruvate + Ammonia + Thiocysteine (R02408, EC 4.4.1.13). Catalysed by cysteine-S-conjugate beta-lyase: FSB73_18415.
* L-Serine => Dehydroalanine. L-Serine <=> Dehydroalanine + H2O (R00590, EC 4.3.1.17). Catalysed by L-serine dehydratase: FSB73_08325.
* 3-Phosphonooxypyruvate <=> 3-Phospho-D-glycerate. 3-Phospho-D-glycerate + NAD+ <=> 3-Phosphonooxypyruvate + NADH + H+ (R01513, EC 1.1.1.95). Catalysed by D-3-phosphoglycerate dehydrogenase / 2-oxoglutarate reductase: FSB73_08675, FSB73_15185.
* 1-Aminocyclopropane-1-carboxylate => 2-Oxobutanoate. 1-Aminocyclopropane-1-carboxylate + H2O <=> 2-Oxobutanoate + Ammonia (R00997, EC 3.5.99.7). Catalysed by 1-aminocyclopropane-1-carboxylate deaminase: FSB73_14605.
* L-Methionine S-oxide => L-Methionine. L-Methionine + Thioredoxin disulfide + H2O <=> L-Methionine S-oxide + Thioredoxin (R02025, EC 1.8.4.14). Catalysed by L-methionine (R)-S-oxide reductase: FSB73_09965.
